One subsystem of KBase model GCF_000328565.1, a genome-scale metabolic model of Mycobacterium sp. JS623: 5 reactions and 7 genes.
The model file names no subsystems; reactions are grouped by the subsystem or pathway that their identifiers have in BiGG, VMH, KEGG or MetaCyc, so a group may be only a fragment of its pathway.

1. ammonium-hydroxide:NADP+ oxidoreductase, EC 1.6.6.-, 1.7.1.15, 1.7.1.4
   3 NADH + 5 H+ + Nitrite → 2 H2O + 3 NAD + NH3  (cytosol)
   Genes: MYCSM_RS01080 and MYCSM_RS18410 and MYCSM_RS01085

2. carbonate hydro-lyase (carbon-dioxide-forming), EC 4.2.1.1
   H+ + H2CO3 ⇌ H2O + CO2  (cytosol)
   Genes: MYCSM_RS22980 and MYCSM_RS28465

3. nitric oxide, NAD(P)H2:oxygen oxidoreductase, EC 1.14.12.17
   NADH + 2 O2 + 2 NO ⇌ NAD + H+ + 2 Nitrate  (cytosol)
   Genes: MYCSM_RS01850 and MYCSM_RS24800

4. nitric oxide, NADPH2:oxygen oxidoreductase, EC 1.14.12.17
   NADPH + 2 O2 + 2 NO ⇌ NADP + H+ + 2 Nitrate  (cytosol)
   Genes: MYCSM_RS01850 and MYCSM_RS24800

5. Nitrite reductase (NAD(P)H), EC 1.7.1.4
   3 NADPH + 5 H+ + Nitrite → 2 H2O + 3 NADP + NH3  (cytosol)
   Genes: MYCSM_RS01080 or MYCSM_RS01085

Genes: MYCSM_RS01080, MYCSM_RS18410, MYCSM_RS01085, MYCSM_RS22980, MYCSM_RS28465, MYCSM_RS01850, MYCSM_RS24800

Subsystem: Nitrogen metabolism